Organism: Arcobacter nitrofigilis DSM 7299. Proteins placed by automatic annotation (unreviewed entries).

Member: aconitate hydratase (EC 4.2.1.3); 2-methylisocitrate dehydratase (EC 4.2.1.99). Genes: Arnit_1350 (D5V573)
  citrate = D-threo-isocitrate [RHEA:10336]
  (2S,3R)-3-hydroxybutane-1,2,3-tricarboxylate = 2-methyl-cis-aconitate + H2O [RHEA:17941]
Member: methylisocitrate lyase (EC 4.1.3.30). Genes: prpB (Arnit_2727, D5V6V5)
  (2S,3R)-3-hydroxybutane-1,2,3-tricarboxylate = pyruvate + succinate [RHEA:16809]

Pathway: propanoate degradation (organic acid metabolism) in Arcobacter nitrofigilis DSM 7299.
